A KEGG organism pathway
Organism: Equus caballus (horse) (Eukaryotes > Animals > Mammals > Perissodactyla)
The steps and any description are KEGG's general ones. This genome's genes are matched to them by orthology.

Interactions and regulation (reference wiring, genes placed by orthology):
- TGFB1 group (TGFB1, TGFB2, TGFB3, 111771316 [TGFB2]) activates TGFBR1/TGFBR2.
- TGFBR1/TGFBR2 activates SMAD3.
- ADP activates STK11.
- STK11 activates PRKAA2 group (PRKAA2, PRKAA1, PRKAB1, PRKAB2, PRKAG2, PRKAG1, PRKAG3) and FOXO1 group (FOXO1, FOXO3, FOXO4, FOXO6) by phosphorylation.
- PRKAA2 group activates FOXO1 group by phosphorylation.
- AMP activates STK11.
- SMAD4 activates SMAD3.
- MAPK10/MAPK9/MAPK8 activates FOXO1 group by phosphorylation.
- STK4 activates FOXO1 group by phosphorylation.
- NLK inhibits FOXO1 group by phosphorylation.
- IGF1 activates IGF1R.
- IGF1R activates IRS1 group (IRS1, IRS2, IRS3, IRS4).
- IRS1 group activates PIK3CD group (PIK3CD, PIK3CA, PIK3CB, PIK3R3, PIK3R1, PIK3R2).
- PIK3CD group activates Phosphatidylinositol-3,4,5-trisphosphate.
- Phosphatidylinositol-3,4,5-trisphosphate activates PDPK1.
- PDPK1 activates CHUK/IKBKB, AKT2/AKT3/AKT1 and SGK1/SGK3/LOC100070683 by phosphorylation.
- SGK1/SGK3/LOC100070683 inhibits FOXO1 group by phosphorylation.
- AKT2/AKT3/AKT1 activates CHUK/IKBKB by phosphorylation.
- AKT2/AKT3/AKT1 inhibits FOXO1 group by phosphorylation.
- CHUK/IKBKB inhibits FOXO1 group by phosphorylation.
- CHUK/IKBKB inhibits PTEN.
- PTEN inhibits Phosphatidylinositol-3,4,5-trisphosphate by dephosphorylation.
- INS activates INSR.
- INSR activates IRS1 group.
- SETD7 inhibits FOXO1 group by methylation.
- L-Glutamate activates GRM1.
- GRM1 binds HOMER3/HOMER2/HOMER1 and AGAP2.
- HOMER3/HOMER2/HOMER1 indirectly activates PIK3CD group.
- AGAP2 indirectly activates PIK3CD group.
- IL6 indirectly activates STAT3.
- STAT3 activates FOXO1 group.
- IL10 indirectly activates STAT3.
- CSNK1E activates FOXO1 group by phosphorylation.
- MAPK11 group (MAPK11, MAPK12, MAPK14, MAPK13) activates FOXO1 group by phosphorylation.
- CDK2 inhibits FOXO1 group by phosphorylation.
- PRMT1 activates FOXO1 group by methylation.
- USP7 inhibits FOXO1 group.
- FOXO1 group induces expression of CCNB1/CCNB2/CCNB3, CCND1/CCND2, CCNG2/111767499 [CCNG2], CDKN2B, CDKN2D, CDKN1A, CDKN1B, RBL2, PLK1 group (PLK1, PLK2, PLK3, PLK4), GADD45G/GADD45B/GADD45A, FASLG, BCL2L11, TNFSF10, BCL6, BNIP3, ATG12, GABARAPL1/GABARAPL2/GABARAP, CAT, SOD2, ATM, PCK1/PCK2, G6PC1/G6PC2/G6PC3, IL7R/111769795 [IL7R]/111769802 [IL7R], KLF2, S1PR1/S1PR4, RAG1/RAG2 and FBXO25/FBXO32.
- EGF activates EGFR.
- EGFR activates GRB2.
- GRB2 activates SOS1/SOS2.
- SOS1/SOS2 activates HRAS group (HRAS, KRAS, NRAS, 100051785 [KRAS]).
- HRAS group activates BRAF/RAF1/ARAF.
- BRAF/RAF1/ARAF activates MAP2K1/MAP2K2 by phosphorylation.
- MAP2K1/MAP2K2 activates MAPK1/MAPK3 by phosphorylation.
- MAPK1/MAPK3 inhibits FOXO1 group by phosphorylation.

Genes:
- TGFB1 (100033900): transforming growth factor beta-1 precursor [K13375]
- TGFB2 (100050377): transforming growth factor beta-2 isoform X2 [K13376]
- 111771316: transforming growth factor beta-2-like isoform X1 [K13376]
- TGFB3 (100051765): transforming growth factor beta-3 [K13377]
- TGFBR1 (100034117): TGF-beta receptor type-1 isoform X1 [K04674; EC 2.7.11.30]
- TGFBR2 (100033860): TGF-beta receptor type-2 [K04388; EC 2.7.11.30]
- SMAD4 (100033846): mothers against decapentaplegic homolog 4 [K04501]
- SMAD3 (100033845): mothers against decapentaplegic homolog 3 isoform X1 [K23605]
- STK11 (100055913): serine/threonine-protein kinase STK11 isoform X3 [K07298; EC 2.7.11.1]
- PRKAA2 (100034159): 5'-AMP-activated protein kinase catalytic subunit alpha-2 [K07198; EC 2.7.11.31]
- PRKAA1 (100009710): 5'-AMP-activated protein kinase catalytic subunit alpha-1 [K07198; EC 2.7.11.31]
- PRKAB1 (100034094): 5'-AMP-activated protein kinase subunit beta-1 [K07199]
- PRKAB2 (100034095): 5'-AMP-activated protein kinase subunit beta-2 [K07199]
- PRKAG2 (100034098): 5'-AMP-activated protein kinase subunit gamma-2 [K07200]
- PRKAG1 (100034096): 5'-AMP-activated protein kinase subunit gamma-1 [K07200]
- PRKAG3 (100034099): 5'-AMP-activated protein kinase subunit gamma-3 [K07200]
- NLK (100058876): serine/threonine-protein kinase NLK [K04468; EC 2.7.11.24]
- SKP2 (100053697): S-phase kinase-associated protein 2 isoform X1 [K03875]
- MDM2 (100052084): E3 ubiquitin-protein ligase Mdm2 isoform X1 [K06643; EC 2.3.2.27]
- SETD7 (100063257): histone-lysine N-methyltransferase SETD7 [K11431; EC 2.1.1.364]
- EP300 (100055626): histone acetyltransferase p300 isoform X2 [K04498; EC 2.3.1.48]
- CREBBP (100069613): CREB-binding protein isoform X1 [K04498; EC 2.3.1.48]
- SIRT1 (100072571): NAD-dependent protein deacetylase sirtuin-1 isoform X2 [K11411; EC 2.3.1.286]
- USP7 (100057484): ubiquitin carboxyl-terminal hydrolase 7 isoform X1 [K11838; EC 3.4.19.12]
- SLC2A4 (100033939): solute carrier family 2, facilitated glucose transporter member 4 [K07191]
- MAPK10 (100052608): mitogen-activated protein kinase 10 isoform X1 [K04440; EC 2.7.11.24]
- MAPK9 (100057961): mitogen-activated protein kinase 9 isoform X1 [K04440; EC 2.7.11.24]
- MAPK8 (100051798): mitogen-activated protein kinase 8 isoform X1 [K04440; EC 2.7.11.24]
- STK4 (100070861): serine/threonine-protein kinase 4 [K04411]
- IGF1 (100034198): insulin-like growth factor I precursor [K05459]
- IGF1R (100055698): insulin-like growth factor 1 receptor [K05087; EC 2.7.10.1]
- INS (111776000): insulin [K04526]
- INSR (100066248): insulin receptor isoform X1 [K04527; EC 2.7.10.1]
- IRS1 (100061987): insulin receptor substrate 1 [K16172]
- IRS2 (100146249): insulin receptor substrate 2 isoform X1 [K07187]
- IRS3 (100069009): insulin receptor substrate 3 [K17445]
- IRS4 (100059954): insulin receptor substrate 4 [K17446]
- PIK3CD (100051623): phosphatidylinositol 4,5-bisphosphate 3-kinase catalytic subunit delta isoform isoform X1 [K00922; EC 2.7.1.153]
- PIK3CA (100058141): phosphatidylinositol 4,5-bisphosphate 3-kinase catalytic subunit alpha isoform isoform X1 [K00922; EC 2.7.1.153]
- PIK3CB (100051753): phosphatidylinositol 4,5-bisphosphate 3-kinase catalytic subunit beta isoform [K00922; EC 2.7.1.153]
- PIK3R3 (100052122): phosphatidylinositol 3-kinase regulatory subunit gamma isoform X1 [K02649]
- PIK3R1 (100050227): phosphatidylinositol 3-kinase regulatory subunit alpha isoform X3 [K02649]
- PIK3R2 (100146348): phosphatidylinositol 3-kinase regulatory subunit beta [K02649]
- PDPK1 (100630736): 3-phosphoinositide-dependent protein kinase 1 isoform X1 [K06276; EC 2.7.11.1]
- CHUK (100070393): inhibitor of nuclear factor kappa-B kinase subunit alpha isoform X1 [K04467; EC 2.7.11.10]
- IKBKB (100050167): inhibitor of nuclear factor kappa-B kinase subunit beta isoform X1 [K07209; EC 2.7.11.10]
- PTEN (100062388): phosphatidylinositol 3,4,5-trisphosphate 3-phosphatase and dual-specificity protein phosphatase PTEN [K01110; EC 3.1.3.16, 3.1.3.48, 3.1.3.67]
- AKT2 (100064671): RAC-beta serine/threonine-protein kinase [K04456; EC 2.7.11.1]
- AKT3 (100054961): RAC-gamma serine/threonine-protein kinase isoform X1 [K04456; EC 2.7.11.1]
- AKT1 (100061130): RAC-alpha serine/threonine-protein kinase isoform X1 [K04456; EC 2.7.11.1]
- SGK1 (100073151): serine/threonine-protein kinase Sgk1 isoform X2 [K13302; EC 2.7.11.1]
- LOC100070683 (100070683): serine/threonine-protein kinase Sgk2 isoform X5 [K13303; EC 2.7.11.1]
- SGK3 (100052030): serine/threonine-protein kinase Sgk3 isoform X1 [K13304; EC 2.7.11.1]
- FOXO1 (100050481): forkhead box protein O1 [K07201]
- FOXO3 (100066558): forkhead box protein O3 [K09408]
- FOXO4 (100055869): forkhead box protein O4 [K12358]
- FOXO6 (100067841): forkhead box protein O6 [K17847]
- GRM1 (100060603): metabotropic glutamate receptor 1 isoform X3 [K04603]
- HOMER3 (100146769): homer protein homolog 3 [K15010]
- HOMER2 (100068333): homer protein homolog 2 isoform X1 [K15010]
- HOMER1 (100065415): LOW QUALITY PROTEIN: homer protein homolog 1 [K15010]
- AGAP2 (100050853): arf-GAP with GTPase, ANK repeat and PH domain-containing protein 2 isoform X4 [K17848]
- CSNK1E (100055155): casein kinase I isoform X1 [K08960; EC 2.7.11.1]
- IL6 (100034196): interleukin-6 precursor [K05405]
- IL10 (100034187): interleukin-10 precursor [K05443]
- STAT3 (100034011): signal transducer and activator of transcription 3 [K04692]
- EGF (106782874): pro-epidermal growth factor isoform X1 [K04357]
- EGFR (100067755): epidermal growth factor receptor isoform X1 [K04361; EC 2.7.10.1]
- GRB2 (100051866): growth factor receptor-bound protein 2 [K04364]
- SOS1 (100053889): son of sevenless homolog 1 isoform X1 [K03099]
- SOS2 (100066282): son of sevenless homolog 2 isoform X1 [K03099]
- HRAS (100055481): GTPase HRas isoform X1 [K02833]
- KRAS (100064473): GTPase KRas isoform X1 [K07827]
- 100051785: LOW QUALITY PROTEIN: GTPase KRas-like [K07827]
- NRAS (100059469): GTPase NRas [K07828]
- BRAF (100065760): serine/threonine-protein kinase B-raf isoform X2 [K04365; EC 2.7.11.1]
- RAF1 (100051110): RAF proto-oncogene serine/threonine-protein kinase isoform X1 [K04366; EC 2.7.11.1]
- ARAF (100061212): serine/threonine-protein kinase A-Raf isoform X2 [K08845; EC 2.7.11.1]
- MAP2K1 (100065996): dual specificity mitogen-activated protein kinase kinase 1 isoform X2 [K04368; EC 2.7.12.2]
- MAP2K2 (100063190): dual specificity mitogen-activated protein kinase kinase 2 [K04369; EC 2.7.12.2]
- MAPK1 (100057701): mitogen-activated protein kinase 1 isoform X2 [K04371; EC 2.7.11.24]
- MAPK3 (100066173): mitogen-activated protein kinase 3 [K04371; EC 2.7.11.24]
- MAPK11 (100056278): mitogen-activated protein kinase 11 isoform X1 [K04441; EC 2.7.11.24]
- MAPK12 (100056239): mitogen-activated protein kinase 12 [K04441; EC 2.7.11.24]
- MAPK14 (100063532): mitogen-activated protein kinase 14 isoform X1 [K04441; EC 2.7.11.24]
- MAPK13 (106782258): mitogen-activated protein kinase 13 [K04441; EC 2.7.11.24]
- CDK2 (100051790): cyclin-dependent kinase 2 isoform X2 [K02206; EC 2.7.11.22]
- PRMT1 (100052097): protein arginine N-methyltransferase 1 isoform X3 [K11434; EC 2.1.1.319]
- FOXG1 (100146246): forkhead box protein G1 [K09385]
- CCNB1 (100050093): G2/mitotic-specific cyclin-B1 [K05868]
- CCNB2 (100054413): G2/mitotic-specific cyclin-B2 [K21770]
- CCNB3 (100063155): G2/mitotic-specific cyclin-B3 [K21771]
- CCND1 (102149114): G1/S-specific cyclin-D1 [K04503]
- CCND2 (100051150): G1/S-specific cyclin-D2 [K10151]
- CCNG2 (100051425): cyclin-G2 [K10146]
- CCNG2 (111772881): cyclin-G2 [K10146]
- 111767499: cyclin G2 [K10146]
- CDKN2B (100034122): cyclin-dependent kinase 4 inhibitor B [K04685]
- CDKN2D (100057750): cyclin-dependent kinase 4 inhibitor D [K06623]
- CDKN1A (100064022): cyclin-dependent kinase inhibitor 1 [K06625]
- CDKN1B (111773925): cyclin-dependent kinase inhibitor 1B [K06624]
- RBL2 (100060431): retinoblastoma-like protein 2 isoform X2 [K16332]
- PLK1 (100068388): serine/threonine-protein kinase PLK1 [K06631; EC 2.7.11.21]
- PLK2 (100051484): serine/threonine-protein kinase PLK2 [K08861; EC 2.7.11.21]
- PLK3 (100065793): serine/threonine-protein kinase PLK3 [K08862; EC 2.7.11.21]
- PLK4 (100063593): serine/threonine-protein kinase PLK4 isoform X2 [K08863; EC 2.7.11.21]
- GADD45G (100054996): growth arrest and DNA damage-inducible protein GADD45 gamma [K04402]
- GADD45B (100059768): growth arrest and DNA damage-inducible protein GADD45 beta [K04402]
- GADD45A (100630299): growth arrest and DNA damage-inducible protein GADD45 alpha [K04402]
- FASLG (100052326): tumor necrosis factor ligand superfamily member 6 [K04389]
- BCL2L11 (100064312): bcl-2-like protein 11 isoform X6 [K16341]
- TNFSF10 (100064377): tumor necrosis factor ligand superfamily member 10 [K04721]
- BCL6 (100059642): B-cell lymphoma 6 protein isoform X1 [K15618]
- BNIP3 (100051673): BCL2/adenovirus E1B 19 kDa protein-interacting protein 3 [K15464]
- ATG12 (100073160): ubiquitin-like protein ATG12 isoform X1 [K08336]
- GABARAPL1 (100053911): gamma-aminobutyric acid receptor-associated protein-like 1 isoform X2 [K08341]
- GABARAPL2 (100055295): gamma-aminobutyric acid receptor-associated protein-like 2 [K08341]
- GABARAP (111775730): gamma-aminobutyric acid receptor-associated protein [K08341]
- CAT (100060647): catalase isoform X1 [K03781; EC 1.11.1.6]
- SOD2 (100034223): superoxide dismutase [Mn], mitochondrial precursor [K04564; EC 1.15.1.1]
- ATM (100061765): serine-protein kinase ATM [K04728; EC 2.7.11.1]
- PCK1 (100055710): phosphoenolpyruvate carboxykinase, cytosolic [GTP] [K01596; EC 4.1.1.32]
- PCK2 (100054903): phosphoenolpyruvate carboxykinase [GTP], mitochondrial isoform X2 [K01596; EC 4.1.1.32]
- G6PC1 (100052233): glucose-6-phosphatase [K01084; EC 3.1.3.9]
- G6PC2 (100062750): glucose-6-phosphatase 2 [K01084; EC 3.1.3.9]
- G6PC3 (100064862): glucose-6-phosphatase 3 isoform X1 [K01084; EC 3.1.3.9]
- IL7R (100034169): interleukin-7 receptor subunit alpha precursor [K05072]
- 111769795: interleukin-7 receptor subunit alpha [K05072]
- 111769802: interleukin-7 receptor subunit alpha [K05072]
- KLF2 (102147730): Krueppel-like factor 2 [K17845]
- S1PR1 (100050049): sphingosine 1-phosphate receptor 1 [K04288]
- S1PR4 (100068525): sphingosine 1-phosphate receptor 4 [K04293]
- RAG1 (100049810): V(D)J recombination-activating protein 1 [K10628; EC 2.3.2.27]
- RAG2 (100049881): V(D)J recombination-activating protein 2 [K10988]
- FBXO25 (100051951): F-box only protein 25 isoform X1 [K10305]
- FBXO32 (100057506): F-box only protein 32 [K10305]

Compounds on the reference map, across all species:
ADP; AMP; L-Glutamate; D-Glucose; Phosphatidylinositol-3,4,5-trisphosphate

This pathway is FoxO signaling pathway - Equus caballus (horse).
KEGG pathway ecb04068
Class: Environmental Information Processing > Signal transduction

The forkhead box O (FOXO) family of transcription factors regulates the expression of genes in cellular physiological events including apoptosis, cell-cycle control, glucose metabolism, oxidative stress resistance, and longevity. A central regulatory mechanism of FOXO proteins is phosphorylation by the serine-threonine kinase Akt/protein kinase B (Akt/PKB), downstream of phosphatidylinositol 3-kinase (PI3K), in response to insulin or several growth factors. Phosphorylation at three conserved residues results in the export of FOXO proteins from the nucleus to the cytoplasm, thereby decreasing expression of FOXO target genes. In contrast, the stress-activated c-Jun N-terminal kinase (JNK) and the energy sensing AMP-activated protein kinase (AMPK), upon oxidative and nutrient stress stimuli phosphorylate and activate FoxOs. Aside from PKB, JNK and AMPK, FOXOs are regulated by multiple players through several post-translational modifications, including phosphorylation, but also acetylation, methylation and ubiquitylation.

Related pathways:
- Glycolysis / Gluconeogenesis; Citrate cycle (TCA cycle); Oxidative phosphorylation; MAPK signaling pathway; Cell cycle; Ubiquitin mediated proteolysis; Autophagy - animal; PI3K-Akt signaling pathway; Apoptosis; TGF-beta signaling pathway; JAK-STAT signaling pathway; Insulin signaling pathway

References:
- Glauser DA and Schlegel W. The emerging role of FOXO transcription factors in pancreatic beta cells. J Endocrinol 193:195-207 (2007) doi:10.1677/JOE-06-0191
- van der Horst A and Burgering BM. Stressing the role of FoxO proteins in lifespan and disease. Nat Rev Mol Cell Biol 8:440-50 (2007) doi:10.1038/nrm2190
- Zhang X et al. Akt, FoxO and regulation of apoptosis. Biochim Biophys Acta 1813:1978-86 (2011) doi:10.1016/j.bbamcr.2011.03.010
- Eijkelenboom A and Burgering BM. FOXOs: signalling integrators for homeostasis maintenance. Nat Rev Mol Cell Biol 14:83-97 (2013) doi:10.1038/nrm3507
- Daitoku H and Fukamizu A. FOXO transcription factors in the regulatory networks of longevity. J Biochem 141:769-74 (2007) doi:10.1093/jb/mvm104
- Hedrick SM. The cunning little vixen: Foxo and the cycle of life and death. Nat Immunol 10:1057-63 (2009) doi:10.1038/ni.1784
- Coffer PJ and Burgering BM. Forkhead-box transcription factors and their role in the immune system. Nat Rev Immunol 4:889-99 (2004) doi:10.1038/nri1488
- Ro SH et al. FoxOs in neural stem cell fate decision. Arch Biochem Biophys 534:55-63 (2013) doi:10.1016/j.abb.2012.07.017
- Maiese K et al. OutFOXOing disease and disability: the therapeutic potential of targeting FoxO proteins. Trends Mol Med 14:219-27 (2008) doi:10.1016/j.molmed.2008.03.002
- Hagenbuchner J and Ausserlechner MJ. Mitochondria and FOXO3: breath or die. Front Physiol 4:147 (2013) doi:10.3389/fphys.2013.00147
- Maiese K et al. "Sly as a FOXO": new paths with Forkhead signaling in the brain. Curr Neurovasc Res 4:295-302 (2007) doi:10.2174/156720207782446306
- Oh HM et al. STAT3 protein interacts with Class O Forkhead transcription factors in the cytoplasm and regulates nuclear/cytoplasmic localization of FoxO1 and FoxO3a proteins in CD4(+) T cells. J Biol Chem 287:30436-43 (2012) doi:10.1074/jbc.M112.359661
- Huang H and Tindall DJ. Regulation of FOXO protein stability via ubiquitination and proteasome degradation. Biochim Biophys Acta 1813:1961-4 (2011) doi:10.1016/j.bbamcr.2011.01.007
- Greer EL and Brunet A. FOXO transcription factors at the interface between longevity and tumor suppression. Oncogene 24:7410-25 (2005) doi:10.1038/sj.onc.1209086
- Seoane J et al. Integration of Smad and forkhead pathways in the control of neuroepithelial and glioblastoma cell proliferation. Cell 117:211-23 (2004) doi:10.1016/S0092-8674(04)00298-3
- Yamagata K et al. Arginine methylation of FOXO transcription factors inhibits their phosphorylation by Akt. Mol Cell 32:221-31 (2008) doi:10.1016/j.molcel.2008.09.013
- van der Horst A et al. FOXO4 transcriptional activity is regulated by monoubiquitination and USP7/HAUSP. Nat Cell Biol 8:1064-73 (2006) doi:10.1038/ncb1469
- Zhang Y et al. FoxO family members in cancer. Cancer Biol Ther 12:253-9 (2011) doi:10.4161/cbt.12.4.15954
- Van Der Heide LP et al. The ins and outs of FoxO shuttling: mechanisms of FoxO translocation and transcriptional regulation. Biochem J 380:297-309 (2004) doi:10.1042/BJ20040167
